Organism: Populus trichocarpa
Source: PlantGSEA

Genes (1):
- Potri.001G329900

Set: KEGG_NAPHTHOATE_SYNTHASE
naphthoate synthase
